Organism: Micrococcus cohnii. Proteins placed by automatic annotation (unreviewed entries).

Sub-pathway: L-tryptophan from chorismate
Step 2 of 5: anthranilate phosphoribosyltransferase (EC 2.4.2.18). Genes: trpD (HDA30_000795, A0A7W7M318)
  N-(5-phospho-beta-D-ribosyl)anthranilate + diphosphate = 5-phospho-alpha-D-ribose 1-diphosphate + anthranilate [RHEA:11768]
Step 4 of 5: indole-3-glycerol-phosphate synthase (EC 4.1.1.48). Genes: trpC (HDA30_000676, A0A7W7M2Z7)
  1-(2-carboxyphenylamino)-1-deoxy-D-ribulose 5-phosphate + H(+) = (1S,2R)-1-C-(indol-3-yl)glycerol 3-phosphate + CO2 + H2O [RHEA:23476]
Step 5 of 5: tryptophan synthase (EC 4.2.1.20). Genes: trpA (HDA30_000678, A0A7W7GN51), trpB (HDA30_000677, A0A7W7M2X7)
  (1S,2R)-1-C-(indol-3-yl)glycerol 3-phosphate + L-serine = D-glyceraldehyde 3-phosphate + L-tryptophan + H2O [RHEA:10532]

Pathway: L-tryptophan biosynthesis (amino-acid biosynthesis) in Micrococcus cohnii.
